A KEGG organism pathway
Organism: Candidatus Southlakia epibionticum (Prokaryotes > Bacteria > Bacteria incertae sedis > Southlakia)
Genes are placed on KEGG's reference pathway by orthology. The organism may not use every step.
Only part of this genome's gene assignments is listed here.

Reactions:
- UDP-N-acetyl-alpha-D-glucosamine => UDP-N-acetyl-3-(1-carboxyvinyl)-D-glucosamine. Phosphoenolpyruvate + UDP-N-acetyl-alpha-D-glucosamine <=> UDP-N-acetyl-3-(1-carboxyvinyl)-D-glucosamine + Orthophosphate (R00660, EC 2.5.1.7). Catalysed by UDP-N-acetylglucosamine 1-carboxyvinyltransferase: murA (SEML1_0687).
- UDP-N-acetyl-3-(1-carboxyvinyl)-D-glucosamine => UDP-N-acetylmuramate. UDP-N-acetylmuramate + NAD+ <=> UDP-N-acetyl-3-(1-carboxyvinyl)-D-glucosamine + NADH + H+ (R03191, EC 1.3.1.98). Catalysed by UDP-N-acetylmuramate dehydrogenase: murB (SEML1_0694).
- UDP-N-acetylmuramoyl-L-alanine => UDP-N-acetylmuramoyl-L-alanyl-D-glutamate. ATP + UDP-N-acetylmuramoyl-L-alanine + D-Glutamate <=> ADP + Orthophosphate + UDP-N-acetylmuramoyl-L-alanyl-D-glutamate (R02783, EC 6.3.2.9). Catalysed by UDP-N-acetylmuramoylalanine--D-glutamate ligase: murD (SEML1_0230).
- UDP-N-acetylmuramoyl-L-alanyl-gamma-D-glutamyl-L-lysine + D-Alanyl-D-alanine => UDPMurNAc(oyl-L-Ala-D-gamma-Glu-L-Lys-D-Ala-D-Ala). ATP + UDP-N-acetylmuramoyl-L-alanyl-gamma-D-glutamyl-L-lysine + D-Alanyl-D-alanine <=> ADP + Orthophosphate + UDPMurNAc(oyl-L-Ala-D-gamma-Glu-L-Lys-D-Ala-D-Ala) (R04573, EC 6.3.2.10). Catalysed by UDP-N-acetylmuramoyl-tripeptide--D-alanyl-D-alanine ligase: SEML1_0599.
- UDPMurNAc(oyl-L-Ala-D-gamma-Glu-L-Lys-D-Ala-D-Ala) + di-trans,poly-cis-Undecaprenyl phosphate => MurAc(oyl-L-Ala-D-gamma-Glu-L-Lys-D-Ala-D-Ala)-diphospho-undecaprenol. UDPMurNAc(oyl-L-Ala-D-gamma-Glu-L-Lys-D-Ala-D-Ala) + di-trans,poly-cis-Undecaprenyl phosphate <=> UMP + MurAc(oyl-L-Ala-D-gamma-Glu-L-Lys-D-Ala-D-Ala)-diphospho-undecaprenol (R05629, EC 2.7.8.13). Catalysed by phospho-N-acetylmuramoyl-pentapeptide-transferase: mraY (SEML1_0272).
- MurAc(oyl-L-Ala-D-gamma-Glu-L-Lys-D-Ala-D-Ala)-diphospho-undecaprenol => Undecaprenyl-diphospho-N-acetylmuramoyl-(N-acetylglucosamine)-L-alanyl-gamma-D-glutamyl-L-lysyl-D-alanyl-D-alanine. MurAc(oyl-L-Ala-D-gamma-Glu-L-Lys-D-Ala-D-Ala)-diphospho-undecaprenol + UDP-N-acetyl-alpha-D-glucosamine <=> Undecaprenyl-diphospho-N-acetylmuramoyl-(N-acetylglucosamine)-L-alanyl-gamma-D-glutamyl-L-lysyl-D-alanyl-D-alanine + UDP (R05662, EC 2.4.1.227). Catalysed by UDP-N-acetylglucosamine--N-acetylmuramyl-(pentapeptide) pyrophosphoryl-undecaprenol N-acetylglucosamine transferase: SEML1_0274.
- Undecaprenyl-diphospho-N-acetylmuramoyl-(N-acetylglucosamine)-L-alanyl-gamma-D-glutamyl-L-lysyl-D-alanyl-D-alanine => Undecaprenyl-diphospho-N-acetylmuramoyl-(N-acetylglucosamine)-L-alanyl-D-isoglutaminyl-L-lysyl-D-alanyl-D-alanine. ATP + Undecaprenyl-diphospho-N-acetylmuramoyl-(N-acetylglucosamine)-L-alanyl-gamma-D-glutamyl-L-lysyl-D-alanyl-D-alanine + Ammonia <=> ADP + Orthophosphate + Undecaprenyl-diphospho-N-acetylmuramoyl-(N-acetylglucosamine)-L-alanyl-D-isoglutaminyl-L-lysyl-D-alanyl-D-alanine (R05030, EC 6.3.5.13). Catalysed by lipid II isoglutaminyl synthase (glutamine-hydrolysing): SEML1_0703; lipid II isoglutaminyl synthase (glutamine-hydrolysing): SEML1_0702.
- UDP-N-acetylmuramoyl-L-alanyl-D-glutamate => UDP-N-acetylmuramoyl-L-alanyl-gamma-D-glutamyl-meso-2,6-diaminopimelate. ATP + UDP-N-acetylmuramoyl-L-alanyl-D-glutamate + meso-2,6-Diaminoheptanedioate <=> ADP + Orthophosphate + UDP-N-acetylmuramoyl-L-alanyl-gamma-D-glutamyl-meso-2,6-diaminopimelate (R02788, EC 6.3.2.13). Catalysed by UDP-N-acetylmuramoyl-L-alanyl-D-glutamate--2,6-diaminopimelate ligase: SEML1_0049.
- UDP-N-acetylmuramoyl-L-alanyl-gamma-D-glutamyl-meso-2,6-diaminopimelate + D-Alanyl-D-alanine => UDP-N-acetylmuramoyl-L-alanyl-D-glutamyl-6-carboxy-L-lysyl-D-alanyl-D-alanine. ATP + UDP-N-acetylmuramoyl-L-alanyl-gamma-D-glutamyl-meso-2,6-diaminopimelate + D-Alanyl-D-alanine <=> ADP + Orthophosphate + UDP-N-acetylmuramoyl-L-alanyl-D-glutamyl-6-carboxy-L-lysyl-D-alanyl-D-alanine (R04617, EC 6.3.2.10). Catalysed by UDP-N-acetylmuramoyl-tripeptide--D-alanyl-D-alanine ligase: SEML1_0599.
- UDP-N-acetylmuramoyl-L-alanyl-D-glutamyl-6-carboxy-L-lysyl-D-alanyl-D-alanine + di-trans,poly-cis-Undecaprenyl phosphate => Undecaprenyl-diphospho-N-acetylmuramoyl-L-alanyl-D-glutamyl-meso-2,6-diaminopimeloyl-D-alanyl-D-alanine. UDP-N-acetylmuramoyl-L-alanyl-D-glutamyl-6-carboxy-L-lysyl-D-alanyl-D-alanine + di-trans,poly-cis-Undecaprenyl phosphate <=> UMP + Undecaprenyl-diphospho-N-acetylmuramoyl-L-alanyl-D-glutamyl-meso-2,6-diaminopimeloyl-D-alanyl-D-alanine (R05630, EC 2.7.8.13). Catalysed by phospho-N-acetylmuramoyl-pentapeptide-transferase: mraY.
- Undecaprenyl-diphospho-N-acetylmuramoyl-L-alanyl-D-glutamyl-meso-2,6-diaminopimeloyl-D-alanyl-D-alanine => Undecaprenyl-diphospho-N-acetylmuramoyl-(N-acetylglucosamine)-L-alanyl-D-glutamyl-meso-2,6-diaminopimeloyl-D-alanyl-D-alanine. Undecaprenyl-diphospho-N-acetylmuramoyl-L-alanyl-D-glutamyl-meso-2,6-diaminopimeloyl-D-alanyl-D-alanine + UDP-N-acetyl-alpha-D-glucosamine <=> Undecaprenyl-diphospho-N-acetylmuramoyl-(N-acetylglucosamine)-L-alanyl-D-glutamyl-meso-2,6-diaminopimeloyl-D-alanyl-D-alanine + UDP (R05032, EC 2.4.1.227). Catalysed by UDP-N-acetylglucosamine--N-acetylmuramyl-(pentapeptide) pyrophosphoryl-undecaprenol N-acetylglucosamine transferase: SEML1_0274.
- UDP-N-acetyl-3-(1-carboxyvinyl)-D-glucosamine => UDP-N-acetylmuramate. UDP-N-acetylmuramate + NADP+ <=> UDP-N-acetyl-3-(1-carboxyvinyl)-D-glucosamine + NADPH + H+ (R03192, EC 1.3.1.98). Catalysed by UDP-N-acetylmuramate dehydrogenase: murB.
- trans,trans-Farnesyl diphosphate => di-trans,poly-cis-Undecaprenyl diphosphate. trans,trans-Farnesyl diphosphate + 8 Isopentenyl diphosphate <=> di-trans,poly-cis-Undecaprenyl diphosphate + 8 Diphosphate (R06447, EC 2.5.1.31). Catalysed by undecaprenyl diphosphate synthase: uppS (SEML1_0206).
- di-trans,poly-cis-Undecaprenyl diphosphate => di-trans,poly-cis-Undecaprenyl phosphate. di-trans,poly-cis-Undecaprenyl diphosphate + H2O <=> di-trans,poly-cis-Undecaprenyl phosphate + Orthophosphate (R05627, EC 3.6.1.27). Catalysed by undecaprenyl-diphosphatase: SEML1_0220; undecaprenyl-diphosphatase: SEML1_0577.

Other genes on the map:
- SEML1_0271: cell division protein FtsI (penicillin-binding protein 3) [K03587; EC 3.4.16.4]
- SEML1_0273: peptidoglycan glycosyltransferase [K03588; EC 2.4.99.28]

Name of this pathway: Peptidoglycan biosynthesis - Candidatus Southlakia epibionticum
KEGG pathway sepb00550
Class: Metabolism > Glycan biosynthesis and metabolism

Peptidoglycan is a macromolecule made of long aminosugar strands cross-linked by short peptides. It forms the cell wall in bacteria surrounding the cytoplasmic membrane. The glycan strands are typically comprised of repeating N-acetylglucosamine (GlcNAc) and N-acetylmuramic acid (MurNAc) disaccharides. Each MurNAc is linked to a peptide of three to five amino acid residues. Disaccharide subunits are first assembled on the cytoplasmic side of the bacterial membrane on a polyisoprenoid anchor (lipid I and II). Polymerization of disaccharide subunits by transglycosylases and cross-linking of glycan strands by transpeptidases occur on the other side of the membrane. Bacterial cell wall biosynthesis inhibitors form a major class of antibiotics.
